Pathway: Glycosaminoglycan degradation - Perognathus longimembris pacificus (Pacific pocket mouse)
KEGG pathway plop00531
Organism: Perognathus longimembris pacificus (Pacific pocket mouse) (Eukaryotes > Animals > Mammals > Rodents)
Projected from a reference pathway through KEGG orthologs, so not all of it need apply to this organism.
Class: Metabolism > Glycan biosynthesis and metabolism

Heparan sulfate degradation (module M00078, complete in this genome):
1. Heparan sulfate <=> (GlcA)2 (GlcN)1 (GlcNAc)1 (LIdoA)1 (S)4. Heparan sulfate + H2O <=> Heparan sulfate + G13034 (R07811, EC 3.2.1.166, 3.2.1.-). Catalysed by heparanase: Hpse (125364815); heparanase 2: Hpse2 (125346180).
2. (GlcA)2 (GlcN)1 (GlcNAc)1 (LIdoA)1 (S)4 => (GlcA)2 (GlcN)1 (GlcNAc)1 (LIdoA)1 (S)3. G13034 + H2O <=> G13035 + Sulfate (R07812, EC 3.1.6.13). Catalysed by iduronate 2-sulfatase: Ids (125343530).
3. (GlcA)2 (GlcN)1 (GlcNAc)1 (LIdoA)1 (S)3 => (GlcA)2 (GlcN)1 (GlcNAc)1 (S)3. G13035 + H2O <=> G13036 + L-Iduronic acid (R07813, EC 3.2.1.76). Catalysed by L-iduronidase: Idua (125364469).
4. (GlcA)2 (GlcN)1 (GlcNAc)1 (S)3 => (GlcA)2 (GlcN)1 (GlcNAc)1 (S)2. G13036 + H2O <=> G13037 + Sulfate (R07814, EC 3.10.1.1). Catalysed by N-sulfoglucosamine sulfohydrolase: Sgsh (125365184).
5. (GlcA)2 (GlcN)1 (GlcNAc)1 (S)2 => (GlcA)2 (GlcNAc)2 (S)2. Acetyl-CoA + G13037 <=> CoA + G13038 (R07815, EC 2.3.1.78). Catalysed by heparan-alpha-glucosaminide N-acetyltransferase: Hgsnat (125339265).
6. (GlcA)2 (GlcNAc)2 (S)2 => (GlcA)2 (GlcNAc)1 (S)2. G13038 + H2O <=> G13039 + N-Acetyl-D-glucosamine (R07816, EC 3.2.1.50). Catalysed by alpha-N-acetylglucosaminidase: Naglu (125366547).
7. (GlcA)2 (GlcNAc)1 (S)2 => (GlcA)2 (GlcNAc)1 (S)1. Reaction R07817. No gene is listed for this step.
8. (GlcA)2 (GlcNAc)1 (S)1 => (GlcA)1 (GlcNAc)1 (S)1. G13040 + H2O <=> G09660 + D-Glucuronate (R07818, EC 3.2.1.31). Catalysed by beta-glucuronidase: Gusb (125338565).
9. (GlcA)1 (GlcNAc)1 (S)1 => (GlcA)1 (GlcNAc)1. G09660 + H2O <=> G02632 + Sulfate (R07819, EC 3.1.6.14). Catalysed by N-acetylglucosamine-6-sulfatase: Gns (125361689).

Keratan sulfate degradation (module M00079, complete in this genome):
1. Keratan sulfate => (Gal)2 (GlcNAc)2 (S)3. Reaction R07805. No gene is listed for this step.
2. (Gal)2 (GlcNAc)2 (S)3 => (Gal)2 (GlcNAc)2 (S)2. G01945 + H2O <=> G01977 + Sulfate (R07806, EC 3.1.6.4). Catalysed by N-acetylgalactosamine-6-sulfatase: Galns (125358083).
3. (Gal)2 (GlcNAc)2 (S)2 => (Gal)1 (GlcNAc)2 (S)2. G01977 + H2O <=> G13073 + D-Galactose (R07807, EC 3.2.1.23). Catalysed by beta-galactosidase: Glb1 (125353149).
4. (Gal)1 (GlcNAc)2 (S)2 => (Gal)1 (GlcNAc)2 (S)1. G13073 + H2O <=> G13074 + Sulfate (R07808, EC 3.1.6.14). Catalysed by N-acetylglucosamine-6-sulfatase: Gns.
5. (Gal)1 (GlcNAc)2 (S)1 => (Gal)1 (GlcNAc)1 (S)1. G13074 + H2O <=> G01391 + N-Acetyl-D-glucosamine (R07809, EC 3.2.1.52). Catalysed by hexosaminidase: Hexb (125367402), Hexa (125368525).
* Alternative to steps 4-5: (Gal)1 (GlcNAc)2 (S)2 => (Gal)1 (GlcNAc)1 (S)1. G13073 + H2O <=> G01391 + N-Acetyl-D-glucosamine 6-sulfate (R07810, EC 3.2.1.52). Catalysed by hexosaminidase: Hexb, Hexa.

Dermatan sulfate degradation (module M00076, complete in this genome):
1. Dermatan sulfate => (GalNAc)2 (GlcA)1 (LIdoA)1 (S)3. Reaction R07820. No gene is listed for this step.
2. (GalNAc)2 (GlcA)1 (LIdoA)1 (S)3 => (GalNAc)2 (GlcA)1 (LIdoA)1 (S)2. G13041 + H2O <=> G13042 + Sulfate (R07821, EC 3.1.6.13). Catalysed by iduronate 2-sulfatase: Ids.
3. (GalNAc)2 (GlcA)1 (LIdoA)1 (S)2 => (GalNAc)2 (GlcA)1 (S)2. G13042 + H2O <=> G12336 + L-Iduronic acid (R07822, EC 3.2.1.76). Catalysed by L-iduronidase: Idua.
4. (GalNAc)2 (GlcA)1 (S)2 => (GalNAc)2 (GlcA)1 (S)1. G12336 + H2O <=> G13043 + Sulfate (R07823, EC 3.1.6.12). Catalysed by arylsulfatase B: Arsb (125339842).
5. (GalNAc)2 (GlcA)1 (S)1 => DWA-2. G13043 + H2O <=> DWA-2 + N-Acetylgalactosamine (R07824, EC 3.2.1.35). Catalysed by hyaluronoglucosaminidase: Hyal3 (125342354), Hyal2 (125342429), 125345560, 125345571, 125345582.

Further reactions:
* (GalNAc)2 (GlcA)1 (S)2 => DWA-2. G12336 + H2O <=> DWA-2 + N-Acetylgalactosamine 4-sulfate (R07825, EC 3.2.1.35). Catalysed by hyaluronoglucosaminidase: Hyal3, Hyal2, 125345560, 125345571, 125345582.
* Hyaluronic acid => (GlcA)2 (GlcNAc)2. Hyaluronic acid + H2O <=> Hyaluronic acid + G00526 (R10905, EC 3.2.1.35). Catalysed by hyaluronoglucosaminidase: Hyal3, Hyal2, 125345560, 125345571, 125345582.
* (GlcA)2 (GlcNAc)2 => (GlcA)1 (GlcNAc)2. G00526 + H2O <=> G00711 + D-Glucuronate (R10830, EC 3.2.1.31). Catalysed by beta-glucuronidase: Gusb.

Modules complete in this genome:
* Dermatan sulfate degradation (M00076)
* Chondroitin sulfate degradation (M00077)
* Heparan sulfate degradation (M00078)
* Keratan sulfate degradation (M00079)
